(R)-mevalonate degradation in Paraburkholderia phenazinium

Class: Metabolic intermediate metabolism. Proteins placed by automatic annotation (unreviewed entries).

Sub-pathway: (S)-3-hydroxy-3-methylglutaryl-CoA from (R)-mevalonate
Step 1 of 1: hydroxymethylglutaryl-CoA reductase (EC 1.1.1.88). Genes: SAMN05444165_7275 (A0A1N6LH27)
  (R)-mevalonate + 2 NAD(+) + CoA = (3S)-3-hydroxy-3-methylglutaryl-CoA + 2 NADH + 2 H(+) [RHEA:14833]
